Histidine metabolism - Flavonifractor plautii
KEGG pathway fpla00340
Organism: Flavonifractor plautii (Prokaryotes > Bacteria > Clostridia > Flavonifractor)
The steps and any description are KEGG's general ones. This genome's genes are matched to them by orthology.
Class: Metabolism > Amino acid metabolism

## Histidine biosynthesis, PRPP => histidine (module M00026, partly present)
Step 1: 5-Phospho-alpha-D-ribose 1-diphosphate <=> 1-(5-Phospho-D-ribosyl)-ATP. 1-(5-Phospho-D-ribosyl)-ATP + Diphosphate <=> ATP + 5-Phospho-alpha-D-ribose 1-diphosphate (R01071, EC 2.4.2.17). Catalysed by ATP phosphoribosyltransferase: A4U99_10640; ATP phosphoribosyltransferase regulatory subunit: A4U99_10645.
Step 2: 1-(5-Phospho-D-ribosyl)-ATP => Phosphoribosyl-AMP. 1-(5-Phospho-D-ribosyl)-ATP + H2O <=> Phosphoribosyl-AMP + Diphosphate (R04035, EC 3.6.1.31). Catalysed by phosphoribosyl-ATP pyrophosphohydrolase: A4U99_10610.
Step 3: Phosphoribosyl-AMP => 5-(5-Phospho-D-ribosylaminoformimino)-1-(5-phosphoribosyl)-imidazole-4-carboxamide. Reaction R04037. No gene is listed for this step.
Step 4: 5-(5-Phospho-D-ribosylaminoformimino)-1-(5-phosphoribosyl)-imidazole-4-carboxamide <=> N-(5'-Phospho-D-1'-ribulosylformimino)-5-amino-1-(5''-phospho-D-ribosyl)-4-imidazolecarboxamide (R04640, EC 5.3.1.16). Catalysed by phosphoribosylformimino-5-aminoimidazole carboxamide ribotide isomerase: A4U99_10625.
Step 5: N-(5'-Phospho-D-1'-ribulosylformimino)-5-amino-1-(5''-phospho-D-ribosyl)-4-imidazolecarboxamide => D-erythro-1-(Imidazol-4-yl)glycerol 3-phosphate. N-(5'-Phospho-D-1'-ribulosylformimino)-5-amino-1-(5''-phospho-D-ribosyl)-4-imidazolecarboxamide + L-Glutamine <=> D-erythro-1-(Imidazol-4-yl)glycerol 3-phosphate + 1-(5'-Phosphoribosyl)-5-amino-4-imidazolecarboxamide + L-Glutamate (R04558, EC 4.3.2.10). Catalysed by imidazole glycerol-phosphate synthase subunit HisF: A4U99_10620; imidazole glycerol-phosphate synthase subunit HisH: A4U99_10630.
Step 6: D-erythro-1-(Imidazol-4-yl)glycerol 3-phosphate => 3-(Imidazol-4-yl)-2-oxopropyl phosphate. D-erythro-1-(Imidazol-4-yl)glycerol 3-phosphate <=> 3-(Imidazol-4-yl)-2-oxopropyl phosphate + H2O (R03457, EC 4.2.1.19). Catalysed by imidazoleglycerol-phosphate dehydratase: A4U99_10650.
Step 7: 3-(Imidazol-4-yl)-2-oxopropyl phosphate <=> L-Histidinol phosphate. L-Histidinol phosphate + 2-Oxoglutarate <=> 3-(Imidazol-4-yl)-2-oxopropyl phosphate + L-Glutamate (R03243, EC 2.6.1.9). Catalysed by histidinol-phosphate aminotransferase: A4U99_10655.
Step 8: L-Histidinol phosphate => L-Histidinol. L-Histidinol phosphate + H2O <=> L-Histidinol + Orthophosphate (R03013, EC 3.1.3.15). Catalysed by histidinol-phosphatase (PHP family): A4U99_04195.
Step 9: L-Histidinol => L-Histidinal. L-Histidinol + NAD+ <=> L-Histidinal + NADH + H+ (R03012, EC 1.1.1.23). Catalysed by histidinol dehydrogenase: A4U99_10635.
Step 10: L-Histidinal => L-Histidine. L-Histidinal + H2O + NAD+ <=> L-Histidine + NADH + H+ (R01163, EC 1.1.1.23). Catalysed by histidinol dehydrogenase: A4U99_10635.

## Further reactions
  Imidazole-4-acetaldehyde => Imidazole-4-acetate. Imidazole-4-acetaldehyde + NAD+ + H2O <=> Imidazole-4-acetate + NADH + H+ (R04065, EC 1.2.1.3). Catalysed by aldehyde dehydrogenase (NAD+): A4U99_05100.
